Photosynthesis > photophosphorylation > photosystem II > PS-II complex > component PsbH
Lotus japonicus, MapMan bin assignment (PLAZA 5.0)

Identifier: 1.1.1.2.3
Parent bin: Photosynthesis > photophosphorylation > photosystem II > PS-II complex

Genes assigned to this bin (3):
- LjContig00319g0006223
- LjContig00319g0024255
- LjContig00318g0018353
